One subsystem of Path2Models BMID000000142767, a genome-scale metabolic model of Burkholderia phenoliruptrix BR3459a: 24 reactions and 21 genes.
The model assigns no subsystems; reactions are grouped by the KEGG pathway of their KEGG reaction, so a group may be only a fragment of its pathway. Arrows are two-way because the pipeline did not curate directions.

1. S-adenosyl-L-methionine:3-(all-trans-octaprenyl)benzene-1,2-diol 2-O-methyltransferase, EC 2.1.1.222, 2.1.1.64
   H(+) + 2-methoxy-6-(all-trans-octaprenyl)phenol + S-adenosyl-L-homocysteine ⇌ S-adenosyl-L-methionine + 3-(all-trans-octaprenyl)benzene-1,2-diol  (intracellular)
   Genes: BUPH_03214

2. R04987, EC 1.14.13.-
   3-(all-trans-octaprenyl)benzene-1,2-diol + H2O + NADP(+) ⇌ H(+) + 2-octaprenylphenol + dioxygen + NADPH  (intracellular)
   Genes: BUPH_04258

3. 3-octaprenyl-4-hydroxybenzoate carboxy-lyase, EC 4.1.1.-
   H(+) + 4-hydroxy-3-octaprenylbenzoate ⇌ CO(2) + 2-octaprenylphenol  (intracellular)
   Genes: BUPH_03297 or BUPH_06256

4. 4-hydroxy-3-polyprenylbenzoate carboxy-lyase, EC 4.1.1.-
   H(+) + 4-Hydroxy-3-polyprenylbenzoate ⇌ CO(2) + 2-Polyprenylphenol  (intracellular)
   Genes: BUPH_03297 or BUPH_06256

5. 2-polyprenylphenol,NADPH:oxygen oxidoreductase (6-hydroxylating)
   H2O + NADP(+) + 2-Polyprenyl-6-hydroxyphenol ⇌ H(+) + dioxygen + 2-Polyprenylphenol + NADPH  (intracellular)
   Genes: BUPH_04258

6. 4-Hydroxyphenylpyruvate:oxygen oxidoreductase (hydroxylating,decarboxylating), EC 1.13.11.27
   CO(2) + homogentisate ⇌ 3-(4-hydroxyphenyl)pyruvate + dioxygen  (intracellular)
   Genes: BUPH_00693 or BUPH_01609 or BUPH_03663

7. L-tyrosine:2-oxoglutarate aminotransferase, EC 2.6.1.1, 2.6.1.5, 2.6.1.57, 2.6.1.9
   2-oxoglutarate + L-tyrosine zwitterion ⇌ 3-(4-hydroxyphenyl)pyruvate + L-glutamate  (intracellular)
   Genes: BUPH_05104 or BUPH_03208 or BUPH_04195 or BUPH_06288 or BUPH_08306 or BUPH_00268 or BUPH_01665

8. R08775, EC 1.14.13.-
   H2O + NADP(+) + 2-Polyprenyl-3-methyl-5-hydroxy-6-methoxy-1,4-benzoquinone ⇌ H(+) + dioxygen + NADPH + 2-Polyprenyl-3-methyl-6-methoxy-1,4-benzoquinone  (intracellular)
   Genes: BUPH_03647

9. R08774, EC 2.1.1.201
   S-adenosyl-L-homocysteine + 2-Polyprenyl-3-methyl-6-methoxy-1,4-benzoquinone ⇌ S-adenosyl-L-methionine + 2-Polyprenyl-6-methoxy-1,4-benzoquinone  (intracellular)
   Genes: BUPH_04255

10. R08773, EC 1.14.13.-
   H2O + 2-Polyprenyl-6-methoxy-1,4-benzoquinone ⇌ dioxygen + 2-Polyprenyl-6-methoxyphenol  (intracellular)
   Genes: BUPH_03510

11. S-adenosyl-L-methionine:3-polyprenylcatechol 1-O-methyltransferase, EC 2.1.1.222
   H(+) + S-adenosyl-L-homocysteine + 2-Polyprenyl-6-methoxyphenol ⇌ S-adenosyl-L-methionine + 2-Polyprenyl-6-hydroxyphenol  (intracellular)
   Genes: BUPH_03214

12. R08781, EC 2.1.1.114, 2.1.1.64
   S-adenosyl-L-homocysteine + Ubiquinone ⇌ S-adenosyl-L-methionine + 2-Polyprenyl-3-methyl-5-hydroxy-6-methoxy-1,4-benzoquinone  (intracellular)
   Genes: BUPH_03214

13. R05614, EC 2.1.1.64
   H(+) + S-adenosyl-L-homocysteine + Ubiquinone-8 ⇌ S-adenosyl-L-methionine + 5-hydroxy-6-methoxy-3-methyl-2-octaprenyl-1,4-benzoquinone  (intracellular)
   Genes: BUPH_03214

14. R06859, EC 2.1.1.163
   H(+) + Phylloquinone + S-adenosyl-L-homocysteine ⇌ S-adenosyl-L-methionine + demethylphylloquinone  (intracellular)
   Genes: BUPH_04255

15. S-adenosyl-L-methione:demethylmenaquinone methyltransferase, EC 2.1.1.163
   H(+) + S-adenosyl-L-homocysteine + Menaquinone ⇌ S-adenosyl-L-methionine + 2-Demethylmenaquinone  (intracellular)
   Genes: BUPH_04255

16. methyltransferase, EC 2.1.1.163, 2.1.1.201
   H(+) + S-adenosyl-L-homocysteine + 2-Octaprenyl-3-methyl-6-methoxy-1,4-benzoquinone ⇌ S-adenosyl-L-methionine + 6-methoxy-2-octaprenyl-1,4-benzoquinone  (intracellular)
   Genes: BUPH_04255

17. R04989, EC 1.14.13.-
   2-methoxy-6-(all-trans-octaprenyl)phenol + dioxygen + NADPH ⇌ 6-methoxy-2-octaprenyl-1,4-benzoquinone + H2O + NADP(+)  (intracellular)
   Genes: BUPH_03510

18. R04984, EC 1.14.13.-
   H(+) + H2O + NADP(+) + 2-Hexaprenyl-3-methyl-5-hydroxy-6-methoxy-1,4-benzoquinone ⇌ H(+) + dioxygen + NADPH + 2-Hexaprenyl-3-methyl-6-methoxy-1,4-benzoquinone  (intracellular)
   Genes: BUPH_03647

19. 4-Hydroxybenzoyl-CoA hydrolase, EC 3.1.2.23
   H2O + 4-hydroxybenzoyl-CoA(4-) ⇌ H(+) + CoA + 4-hydroxybenzoate  (intracellular)
   Genes: BUPH_01242

20. chorismate pyruvate-lyase (4-hydroxybenzoate-forming), EC 4.1.3.40
   4-hydroxybenzoate + pyruvate ⇌ chorismate(2-)  (intracellular)
   Genes: BUPH_05257

21. Polyisopentenylpyrolinate:4-hydroxybenzoate nonaprenyltransferase, EC 2.5.1.-, 2.5.1.39
   H(+) + diphosphate(3-) + 4-Hydroxy-3-polyprenylbenzoate ⇌ 4-hydroxybenzoate + all-trans-Polyprenyl diphosphate  (intracellular)
   Genes: BUPH_04315

22. all-trans-octaprenyl-diphosphate:4-hydroxybenzoate 3-octaprenyltransferase, EC 2.5.1.-, 2.5.1.39
   4-hydroxybenzoate + all-trans-Octaprenyl diphosphate ⇌ diphosphate(3-) + 4-hydroxy-3-octaprenylbenzoate  (intracellular)
   Genes: BUPH_04315

23. NADH:menaquinone oxidoreductase, EC 1.6.5.2
   H(+) + NADH(2-) + Menaquinone ⇌ NAD(+) + Menaquinol  (intracellular)
   Genes: BUPH_05798

24. NADH:phylloquinone oxidoreductase, EC 1.6.5.2
   H(+) + NADH(2-) + Phylloquinone ⇌ phyllohydroquinone + NAD(+)  (intracellular)
   Genes: BUPH_05798

Subsystem: Ubiquinone and other terpenoid-quinone biosynthesis